Predicted complex NSUN5-PYCR1-PYCR2
Organism: Homo sapiens
Complex Portal accession: CPX-19734

Components:
PYCR1 (Pyrroline-5-carboxylate reductase 1, mitochondrial, UniProt P32322)
PYCR2 (Pyrroline-5-carboxylate reductase 2, UniProt Q96C36)
NSUN5 (28S rRNA (cytosine-C(5))-methyltransferase, UniProt Q96P11)

hu.MAP: huMAP3_02071.1
Evidence: machine learning method evidence used in automatic assertion (ECO:0008004)